EMBL GEMs Salinicoccus qingdaonensis CGMCC 1 8895: Amino acids and related molecules
Organism: Salinicoccus qingdaonensis CGMCC 1 8895
14 reactions and 9 genes.
The model file names no subsystems; reactions are grouped by the subsystem or pathway that their identifiers have in BiGG, VMH, KEGG or MetaCyc, so a group may be only a fragment of its pathway.

reaction | equation | compartment | EC | gene rule | PMID
APATi: Tetrahydrodipicolinate acetyltransferase | Acetyl-CoA + H2O + 2,3,4,5-Tetrahydrodipicolinate → Coenzyme A + N Acetyl L 2 amino 6 oxopimelate | cytosol | 2.3.1.-, 2.3.1.89 | - | -
APTA1i: Acetyl L L diaminopimelate aminotransferase | L-Glutamate + N Acetyl L 2 amino 6 oxopimelate → 2-Oxoglutarate + N6 Acetyl LL 2 6 diaminopimelate | cytosol | - | WP_092986685.1 | -
ADPDA: N6 acetyl LL 2 6 diaminoheptanedioate amidohydrolase | H2O + N6 Acetyl LL 2 6 diaminopimelate ⇌ LL-2,6-Diaminoheptanedioate + Acetate | cytosol | - | WP_092986749.1 | -
ORNTA_1: Ornithine transaminase | 2-Oxoglutarate + L Ornithine → L-Glutamate + L-Glutamate 5-semialdehyde | cytosol | 2.6.1.13 | WP_092985832.1 | -
ARGN_1: Arginase | L-Arginine + H2O → Urea + L Ornithine | cytosol | 3.5.3.1 | WP_092985317.1 | -
DHAD3: Dihydroxy acid dehydratase  2 3 dihydroxy 3 methylpentanoate | (R)-2,3-Dihydroxy-3-methylpentanoate → H2O + R 2 Oxo 3 methylpentanoate | cytosol | - | - | -
ILEDHr: Isoleucine dehydrogenase | H2O + L-Isoleucine + Nicotinamide adenine dinucleotide ⇌ H+ + Nicotinamide adenine dinucleotide - reduced + Ammonium + R 2 Oxo 3 methylpentanoate | cytosol | 1.4.1.20, 1.4.1.9 | WP_092984962.1 | -
GGTAe2: Gamma glutamyltransferase | Reduced glutathione + H2O ⇌ Cys-Gly + L-Glutamate | extracellular space | 3.4.19, 3.4.19.13 | WP_092984116.1 | -
SHSL3: O succinylhomoserine lyase  methanethiol | O-Succinyl-L-homoserine + Methanethiol → H+ + L-Methionine + Succinate | cytosol | 4.2.99.9 | - | -
METSR_R2: L methionine R oxide  H2O2 | Hydrogen peroxide + L-Methionine → H2O + L methionine R oxide | cytosol | - | WP_092984822.1 | -
METSR_R1: L methionine R oxide reductase  trdrd | Reduced thioredoxin + L methionine R oxide → H2O + L-Methionine + Oxidized thioredoxin | cytosol | - | WP_092984822.1 | -
METSR_S2: L methionine S oxide reductase  H2O2 | Hydrogen peroxide + L-Methionine → H2O + L Methionine S oxide | cytosol | - | WP_092984824.1 | -
METSR_S1: L methionine S oxide reductase  trdrd | Reduced thioredoxin + L Methionine S oxide → H2O + L-Methionine + Oxidized thioredoxin | cytosol | 1.8.4.13, 1.8.4.14 | WP_092984824.1 | -
TRPAS1: Tryptophanase  L cysteine | L-Cysteine + H2O → H+ + Hydrogen sulfide + Ammonium + Pyruvate | cytosol | 4.4.1.1, 4.4.1.28, 4.4.1.8 | WP_092986337.1 | -

Genes: WP_092986749.1, WP_092986685.1, WP_092985317.1, WP_092984116.1, WP_092984962.1, WP_092984822.1, WP_092984824.1, WP_092985832.1, WP_092986337.1